Trehalose biosynthesis in Cryobacterium psychrophilum

Class: Glycan biosynthesis. Proteins placed by automatic annotation (unreviewed entries).

Other members. Genes: treZ (E3T53_09165, A0A4Y8KSS6)
